Streptomycin biosynthesis in Halopiger xanaduensis SH-6
Subsystem of KBase model GCF_000217715.1, a genome-scale metabolic model of Halopiger xanaduensis SH-6. It holds 6 reactions and 7 genes.
The model file names no subsystems; reactions are grouped by the subsystem or pathway that their identifiers have in BiGG, VMH, KEGG or MetaCyc, so a group may be only a fragment of its pathway.

1. dTTP:alpha-D-glucose-1-phosphate thymidylyltransferase, EC 2.7.7.24
   Glucose-1-phosphate + TTP <-> PPi + dTDPglucose  (cytosol)
   Genes: HALXA_RS16180 and HALXA_RS20005 and aglF [HALXA_RS08290] and HALXA_RS17985 and aglF [HALXA_RS08175]

2. dTDPglucose 4,6-hydro-lyase, EC 4.2.1.46
   dTDPglucose -> H2O + dTDP-4-oxo-6-deoxy-D-glucose  (cytosol)

3. dTDP-4-dehydro-6-deoxy-D-glucose 3,5-epimerase, EC 5.1.3.13
   dTDP-4-oxo-6-deoxy-D-glucose -> dTDP-4-oxo-L-rhamnose  (cytosol)

4. dTDP-6-deoxy-L-mannose:NADP+ 4-oxidoreductase, EC 1.1.1.133
   NADPH + H+ + dTDP-4-oxo-L-rhamnose -> NADP + dTDP-rhamnose  (cytosol)

5. 1D-myo-Inositol 3-phosphate phosphohydrolase, EC 3.1.3.25
   H2O + Inositol 3-phosphate -> Phosphate + L-Inositol  (cytosol)
   Genes: HALXA_RS18570 and HALXA_RS18575

6. myo-Inositol:NAD+ 2-oxidoreductase, EC 1.1.1.18
   NAD + L-Inositol <-> NADH + H+ + 2-Inosose  (cytosol)
   Genes: HALXA_RS18220